Pathway: Small cell lung cancer - Vulpes vulpes (red fox)
KEGG pathway vvp05222
Organism: Vulpes vulpes (red fox) (Eukaryotes > Animals > Mammals > Carnivora)
The steps and any description are KEGG's general ones. This genome's genes are matched to them by orthology.
Class: Human Diseases > Cancer: specific types

Interactions and regulation (reference wiring, genes placed by orthology)
* Key: -> activation, -| inhibition, => induced expression, =| repressed expression, --- binding, -+- dissociation, ..> indirect effect, -/- lost interaction, ... state change.
* Retinoate/9-cis-Retinoic acid -/- the complex of RXRA/RXRB/RXRG + RARB
* BCL2 -| BAX
* TP53 -/- CDKN1A; GADD45G/GADD45A/GADD45B; BAX; BAK1; DDB2; POLK
* CYCS/112916549 [CYC] -/- CASP9
* CASP9 -/- CASP3
* APAF1 -/- CASP9
* E2F1/E2F2/E2F3 -+- RB1
* the complex of MAX + MYC => the complex of CDK4/CDK6 + CCND1; CKS2/CKS1B
* the complex of MAX + MYC -| ZBTB17
* ZBTB17 => CDKN2B
* CDKN2B -| the complex of CDK4/CDK6 + CCND1
* the complex of CDK4/CDK6 + CCND1 phosphorylates RB1
* CKS2/CKS1B -> SKP2
* SKP2 -| CDKN1B
* CDKN1B -| the complex of CCNE1/CCNE2 + CDK2
* the complex of CCNE1/CCNE2 + CDK2 phosphorylates RB1
* LAMC1 group (LAMC1, LAMB1, LAMA1, LAMA2, FN1, COL4A3, COL4A4, COL4A2, COL4A1, COL4A5, COL4A6, LAMA3, LAMA5, LAMA4, LAMB2, LAMB3, LAMB4, LAMC2, LAMC3) -> the complex of ITGB1 + ITGA2B group (ITGA2B, ITGA2, ITGA3, ITGA6, ITGAV)
* the complex of ITGB1 + ITGA2B group -> PTK2
* PTK2 -> PIK3CD group (PIK3CD, PIK3CA, PIK3CB, PIK3R2, PIK3R3, PIK3R1)
* PIK3CD group is linked to AKT3/AKT2/AKT1 via Phosphatidylinositol-3,4,5-trisphosphate
* AKT3/AKT2/AKT1 -> CHUK/IKBKB/IKBKG (phosphorylation)
* CHUK/IKBKB/IKBKG phosphorylates NFKBIA
* NFKBIA -+- NFKB1/RELA
* NFKB1/RELA => CCND1; BIRC3 group (BIRC3, BIRC2, XIAP, BIRC7); BCL2L1; TRAF1 group (TRAF1, TRAF2, TRAF3, TRAF6, TRAF4, TRAF5); PTGS2; NOS2
* PTEN -/- Phosphatidylinositol-3,4,5-trisphosphate

Genes
* PIK3CD (112924665): phosphatidylinositol 4,5-bisphosphate 3-kinase catalytic subunit delta isoform [K00922; EC 2.7.1.153]
* PIK3CA (112926217): phosphatidylinositol 4,5-bisphosphate 3-kinase catalytic subunit alpha isoform [K00922; EC 2.7.1.153]
* PIK3CB (112934961): phosphatidylinositol 4,5-bisphosphate 3-kinase catalytic subunit beta isoform [K00922; EC 2.7.1.153]
* PTEN (112931976): phosphatidylinositol 3,4,5-trisphosphate 3-phosphatase and dual-specificity protein phosphatase PTEN isoform X1 [K01110; EC 3.1.3.16, 3.1.3.48, 3.1.3.67]
* FHIT (112909469): bis(5'-adenosyl)-triphosphatase [K01522; EC 3.6.1.29]
* APAF1 (112930669): apoptotic protease-activating factor 1 isoform X1 [K02084]
* CDK4 (112922331): cyclin-dependent kinase 4 [K02089; EC 2.7.11.22]
* CDK6 (112923889): cyclin-dependent kinase 6 [K02091; EC 2.7.11.22]
* BAX (112931372): apoptosis regulator BAX isoform X1 [K02159]
* BCL2 (112919203): apoptosis regulator Bcl-2 [K02161]
* CASP3 (112934766): caspase-3 isoform X1 [K02187; EC 3.4.22.56]
* CDK2 (112922404): cyclin-dependent kinase 2 isoform X1 [K02206; EC 2.7.11.22]
* CKS2 (112908638): cyclin-dependent kinase regulatory subunit CKS1 [K02219]
* CKS1B (112918899): cyclin-dependent kinase regulatory subunit CKS1 [K02219]
* NFKB1 (112908352): nuclear factor NF-kappa-B p105 subunit isoform X1 [K02580]
* PIK3R2 (112913170): phosphatidylinositol 3-kinase regulatory subunit beta [K02649]
* PIK3R3 (112914774): phosphatidylinositol 3-kinase regulatory subunit gamma isoform X1 [K02649]
* PIK3R1 (112935820): phosphatidylinositol 3-kinase regulatory subunit alpha isoform X1 [K02649]
* TRAF1 (112923107): TNF receptor-associated factor 1 [K03172]
* TRAF2 (112906881): TNF receptor-associated factor 2 [K03173; EC 2.3.2.27]
* TRAF3 (112930285): TNF receptor-associated factor 3 isoform X1 [K03174]
* TRAF6 (112930471): TNF receptor-associated factor 6 [K03175; EC 2.3.2.27]
* POLK (112919752): DNA polymerase kappa isoform X1 [K03511; EC 2.7.7.7]
* SKP2 (112933526): S-phase kinase-associated protein 2 [K03875]
* MYC (112915979): myc proto-oncogene protein [K04377]
* CASP9 (112929772): caspase-9 isoform X1 [K04399; EC 3.4.22.62]
* GADD45G (112908633): growth arrest and DNA damage-inducible protein GADD45 gamma [K04402]
* GADD45A (112910526): growth arrest and DNA damage-inducible protein GADD45 alpha [K04402]
* GADD45B (112935608): growth arrest and DNA damage-inducible protein GADD45 beta [K04402]
* TP53 (112924853): cellular tumor antigen p53 [K04451]
* MAX (112927173): protein max isoform X1 [K04453]
* AKT3 (112923528): RAC-gamma serine/threonine-protein kinase isoform X1 [K04456; EC 2.7.11.1]
* AKT2 (112928376): RAC-beta serine/threonine-protein kinase [K04456; EC 2.7.11.1]
* AKT1 (112930303): RAC-alpha serine/threonine-protein kinase isoform X1 [K04456; EC 2.7.11.1]
* CHUK (112914804): inhibitor of nuclear factor kappa-B kinase subunit alpha isoform X1 [K04467; EC 2.7.11.10]
* CCND1 (112924157): G1/S-specific cyclin-D1 [K04503]
* BCL2L1 (112909902): bcl-2-like protein 1 [K04570]
* CDKN2B (112911637): cyclin-dependent kinase 4 inhibitor B [K04685]
* XIAP (112934433): E3 ubiquitin-protein ligase XIAP [K04725; EC 2.3.2.27]
* NFKBIA (112935347): NF-kappa-B inhibitor alpha [K04734]
* RELA (112924254): transcription factor p65 isoform X1 [K04735]
* LAMC1 (112921712): laminin subunit gamma-1 [K05635]
* LAMB1 (112908586): laminin subunit beta-1 [K05636]
* LAMA1 (112925240): laminin subunit alpha-1 [K05637]
* LAMA2 (112930944): laminin subunit alpha-2 [K05637]
* FN1 (112922455): fibronectin [K05717]
* ITGB1 (112921568): integrin beta-1 [K05719]
* PTK2 (112909230): focal adhesion kinase 1 isoform X1 [K05725; EC 2.7.10.2]
* COL4A3 (112925468): collagen alpha-3(IV) chain [K06237]
* COL4A4 (112925530): collagen alpha-4(IV) chain isoform X1 [K06237]
* COL4A2 (112927466): collagen alpha-2(IV) chain [K06237]
* COL4A1 (112927467): collagen alpha-1(IV) chain [K06237]
* COL4A5 (112932053): collagen alpha-5(IV) chain isoform X1 [K06237]
* COL4A6 (112932054): collagen alpha-6(IV) chain isoform X1 [K06237]
* LAMA3 (112925720): laminin subunit alpha-3 [K06240]
* LAMA5 (112932206): laminin subunit alpha-5 [K06240]
* LAMA4 (112925190): laminin subunit alpha-4 [K06241]
* LAMB2 (112911607): laminin subunit beta-2 isoform X1 [K06243]
* LAMB3 (112907138): laminin subunit beta-3 isoform X1 [K06244]
* LAMB4 (112908567): laminin subunit beta-4 [K06245]
* LAMC2 (112921807): laminin subunit gamma-2 isoform X1 [K06246]
* LAMC3 (112927828): laminin subunit gamma-3 [K06247]
* ITGA2B (112910659): integrin alpha-IIb [K06476]
* ITGA2 (112933797): integrin alpha-2 [K06481]
* ITGA3 (112917850): integrin alpha-3 [K06482]
* ITGA6 (112916402): integrin alpha-6 isoform X1 [K06485]
* ITGAV (112931084): integrin alpha-V [K06487]
* RB1 (112933932): retinoblastoma-associated protein [K06618]
* E2F3 (112920427): transcription factor E2F3 [K06620]
* CDKN1B (112917274): cyclin-dependent kinase inhibitor 1B [K06624]
* CDKN1A (112913942): cyclin-dependent kinase inhibitor 1 [K06625]
* CCNE1 (112928464): G1/S-specific cyclin-E1 [K06626]
* CCNE2 (112931227): G1/S-specific cyclin-E2 isoform X1 [K06626]
* IKBKB (112916156): inhibitor of nuclear factor kappa-B kinase subunit beta isoform X1 [K07209; EC 2.7.11.10]
* IKBKG (112911512): NF-kappa-B essential modulator isoform X1 [K07210]
* RXRA (112906873): retinoic acid receptor RXR-alpha isoform X1 [K08524]
* RXRB (112913873): retinoic acid receptor RXR-beta [K08525]
* RXRG (112914313): retinoic acid receptor RXR-gamma [K08526]
* RARB (112925585): retinoic acid receptor beta isoform X1 [K08528]
* CYCS (112915706): cytochrome c [K08738]
* 112916549: LOW QUALITY PROTEIN: cytochrome c, testis-specific-like [K08738]
* E2F2 (112930133): transcription factor E2F2 [K09389]
* TRAF4 (112933128): TNF receptor-associated factor 4 [K09848]
* TRAF5 (112907150): TNF receptor-associated factor 5 isoform X1 [K09849]
* DDB2 (112924073): DNA damage-binding protein 2 isoform X1 [K10140]
* ZBTB17 (112929780): zinc finger and BTB domain-containing protein 17 isoform X1 [K10500]
* PTGS2 (112921830): prostaglandin G/H synthase 2 [K11987; EC 1.14.99.1]
* NOS2 (112933146): nitric oxide synthase, inducible isoform X1 [K13241; EC 1.14.13.39]
* BAK1 (112913897): bcl-2 homologous antagonist/killer isoform X1 [K14021]
* BIRC3 (112925935): baculoviral IAP repeat-containing protein 3 [K16060]
* BIRC2 (112925936): baculoviral IAP repeat-containing protein 2 [K16060]
* BIRC7 (112932256): baculoviral IAP repeat-containing protein 7 [K16061]
* E2F1 (112928157): transcription factor E2F1 [K17454]
